Molybdopterin biosynthesis in Trichoderma guizhouense

Class: Cofactor biosynthesis. Proteins placed by automatic annotation (unreviewed entries).

Member: molybdopterin synthase (EC 2.8.1.12). Genes: cnxH (A0O28_0074180, A0A1T3CVW6)
  2 [molybdopterin-synthase sulfur-carrier protein]-C-terminal-Gly-aminoethanethioate + cyclic pyranopterin phosphate + H2O = molybdopterin + 2 [molybdopterin-synthase sulfur-carrier protein]-C-terminal Gly-Gly + 2 H(+) [RHEA:26333]
Member: molybdopterin molybdotransferase (EC 2.10.1.1); molybdopterin adenylyltransferase (EC 2.7.7.75). Genes: A0O28_0011150 (A0A1T3CAJ8)
  adenylyl-molybdopterin + molybdate = Mo-molybdopterin + AMP + H(+) [RHEA:35047]
  molybdopterin + ATP + H(+) = adenylyl-molybdopterin + diphosphate [RHEA:31331]
Member: molybdopterin-synthase adenylyltransferase (EC 2.7.7.80); molybdopterin synthase sulfurtransferase (EC 2.8.1.11). Genes: uba4 (A0O28_0072000, A0A1T3D162)
  [molybdopterin-synthase sulfur-carrier protein]-C-terminal Gly-Gly + ATP + H(+) = [molybdopterin-synthase sulfur-carrier protein]-C-terminal Gly-Gly-AMP + diphosphate [RHEA:43616]
  [molybdopterin-synthase sulfur-carrier protein]-C-terminal Gly-Gly-AMP + S-sulfanyl-L-cysteinyl-[cysteine desulfurase] + AH2 = [molybdopterin-synthase sulfur-carrier protein]-C-terminal-Gly-aminoethanethioate + L-cysteinyl-[cysteine desulfurase] + A + AMP + 2 H(+) [RHEA:48612]
Member: cyclic pyranopterin monophosphate synthase (EC 4.6.1.17); GTP 3',8-cyclase (EC 4.1.99.22). Genes: A0O28_0046570 (A0A1T3CD26)
  (8S)-3',8-cyclo-7,8-dihydroguanosine 5'-triphosphate = cyclic pyranopterin phosphate + diphosphate [RHEA:49580]
  GTP + AH2 + S-adenosyl-L-methionine = (8S)-3',8-cyclo-7,8-dihydroguanosine 5'-triphosphate + 5'-deoxyadenosine + L-methionine + A + H(+) [RHEA:49576]
Other members. Genes: cnxG (A0O28_0039570, A0A1T3C7R2)
